EMBL GEMs Williamsia muralis NBRC 105860: Folate Metabolism
Organism: Williamsia muralis NBRC 105860
15 reactions and 13 genes.
The model file names no subsystems; reactions are grouped by the subsystem or pathway that their identifiers have in BiGG, VMH, KEGG or MetaCyc, so a group may be only a fragment of its pathway.

- NADPH + Folate => 7,8-Dihydrofolate + NADP+ in the cytosol. Folate reductase (EC 1.5.1.3), encoded by WP_062797855.1.
- Glycolaldehyde + H2O + NAD+ => Glycolate + 2 H+ + NADH in the cytosol. Glycolaldehyde dehydrogenase (EC 1.2.1.21), encoded by WP_062798532.1 or WP_062798950.1.
- ATP + 2 Amino 4 hydroxy 6 hydroxymethyl 7 8 dihydropteridine => AMP + H+ + 2 Amino 4 hydroxy 6 hydroxymethyl 7 8 dihydropteridine diphosphate in the cytosol. 2-amino-4-hydroxy-6-hydroxymethyldihydropteridine diphosphokinase, encoded by WP_062797144.1.
- 4-Aminobenzoate + 2 Amino 4 hydroxy 6 hydroxymethyl 7 8 dihydropteridine diphosphate => Dihydropteroate + Diphosphate in the cytosol. Dihydropteroate synthase (EC 2.5.1.15), encoded by WP_062797621.1 or WP_084248531.1.
- 5-Formyltetrahydrofolate + H+ => H2O + 5,10-Methenyltetrahydrofolate in the cytosol. Aminomethyltransferase (EC 2.1.2.10), encoded by WP_062799572.1.
- H2O + 5,10-Methenyltetrahydrofolate <=> 10-Formyltetrahydrofolate + H+ in the cytosol. Methenyltetrahydrofolate cyclohydrolase (EC 3.5.4.9), encoded by WP_062800281.1.
- 10-Formyltetrahydrofolate + H2O => Formate + H+ + 5,6,7,8-Tetrahydrofolate in the cytosol. Formyltetrahydrofolate deformylase (EC 3.5.1.10), encoded by WP_062795262.1.
- Glycine + NAD+ + 5,6,7,8-Tetrahydrofolate => CO2 + 5,10-Methylenetetrahydrofolate + NADH + Ammonium in the cytosol. Glycine Cleavage System (EC 2.1.2.10), encoded by WP_062798667.1.
- 5,10-Methylenetetrahydrofolate + NADP+ <=> 5,10-Methenyltetrahydrofolate + NADPH in the cytosol. Methylenetetrahydrofolate dehydrogenase (NADP) (EC 1.5.1.5), encoded by WP_062800281.1.
- H2O + 5,10-Methenyltetrahydrofolate => 5-Formyltetrahydrofolate + H+ in the cytosol. Tetrahydrofolate aminomethyltransferase (EC 2.1.2.10), no gene assigned.
- 5-Formyltetrahydrofolate + ATP => ADP + 5,10-Methenyltetrahydrofolate + Phosphate in the cytosol. 5 formethyltetrahydrofolate cyclo ligase (EC 6.3.3.2), encoded by WP_062800464.1.
- 5,10-Methylenetetrahydrofolate + NAD+ => 5,10-Methenyltetrahydrofolate + NADH in the cytosol. Methylenetetrahydrofolate dehydrogenase  NAD (EC 1.5.1.15), encoded by WP_062800281.1.
- 2 H+ + 5,10-Methylenetetrahydrofolate + NADH => 5-Methyltetrahydrofolate + NAD+ in the cytosol. 5,10-methylenetetrahydrofolate reductase (NADH) (EC 1.5.1.20), encoded by WP_023953714.1.
- H+ + 5,10-Methylenetetrahydrofolate + NADH => 5-Methyltetrahydrofolate + NAD+ in the cytosol. 5,10-methylenetetrahydrofolate reductase (NADH) (EC 1.5.1.20), encoded by WP_023953714.1.
- 2 H+ + 5,10-Methylenetetrahydrofolate + NADPH => 5-Methyltetrahydrofolate + NADP+ in the cytosol. 5 10 methylenetetrahydrofolatereductase  NADPH (EC 1.5.1.20), encoded by WP_023953714.1 or WP_084248034.1.

Genes: WP_062797621.1, WP_084248531.1, WP_062797855.1, WP_062799572.1, WP_062800464.1, WP_062795262.1, WP_062798532.1, WP_062798950.1, WP_062798667.1, WP_062797144.1, WP_062800281.1, WP_023953714.1, WP_084248034.1